Pathway: Long-term depression - Capricornis sumatraensis (Sumatran serow)
KEGG pathway csum04730
Organism: Capricornis sumatraensis (Sumatran serow) (Eukaryotes > Animals > Mammals > Artiodactyla)
Genes are placed on KEGG's reference pathway by orthology. The organism may not use every step.
Class: Organismal Systems > Nervous system

## Interactions and regulation (reference wiring, genes placed by orthology)
* Key: -> activation, -| inhibition, => induced expression, =| repressed expression, --- binding, -+- dissociation, ..> indirect effect, -/- lost interaction, ... state change.
* NOS1 is linked to GUCY1A2 group (GUCY1A2, GUCY1A1, GUCY1B1, 138089015 [GUCY1B]) and HRAS/KRAS/NRAS via Nitric oxide
* HRAS/KRAS/NRAS -> BRAF/RAF1/ARAF
* BRAF/RAF1/ARAF -> MAP2K1/MAP2K2
* MAP2K1/MAP2K2 -> MAPK3/MAPK1
* MAPK3/MAPK1 -> PLA2G4F group (PLA2G4F, PLA2G4D, PLA2G4B, PLA2G4A, PLA2G4E)
* PLA2G4F group is linked to PRKCA/PRKCB/PRKCG via Arachidonate
* PRKCA/PRKCB/PRKCG is linked to CACNA1A via Calcium cation
* CACNA1A is linked to Calcium cation via PRKCA/PRKCB/PRKCG
* GUCY1A2 group is linked to PRKG1/PRKG2 via 3',5'-Cyclic GMP
* PRKG1/PRKG2 -> PPP1R17
* PPP1R17 -| PPP2R1B group (PPP2R1B, PPP2R1A, PPP2CB, PPP2CA, 138085568 [PPP2C])
* PPP2R1B group -| MAP2K1/MAP2K2; MAPK3/MAPK1; PRKCA/PRKCB/PRKCG
* GRID2 is linked to L-Glutamate (relation type not given)
* GRM1 is linked to L-Glutamate (relation type not given)
* GRM1 -> GNA12 group (GNA12, GNAO1, GNAZ, GNAI3, GNAI1, GNAI2, GNAS, GNA13, 138091473 [GNAS]); GNAQ/GNA11
* GNAQ/GNA11 -> PLCB2 group (PLCB2, PLCB3, PLCB1, PLCB4)
* PLCB2 group is linked to PRKCA/PRKCB/PRKCG via Diacylglycerol
* PLCB2 group is linked to ITPR1/ITPR2/ITPR3 via D-myo-Inositol 1,4,5-trisphosphate
* GNA12 group -> PLA2G4F group
* GRIA1/GRIA2/GRIA3 is linked to L-Glutamate (relation type not given)
* GRIA1/GRIA2/GRIA3 -> LYN
* LYN -> PRKCA/PRKCB/PRKCG
* RYR1 is linked to Calcium cation and CACNA1A via PRKCA/PRKCB/PRKCG
* CRH -> CRHR1
* CRHR1 -> GNA12 group
* IGF1 -> IGF1R
* IGF1R -> GNA12 group

## Genes
* PRKCA (138084383): classical protein kinase C alpha type [K02677; EC 2.7.11.13]
* HRAS (138083238): GTPase HRas [K02833]
* PPP2R1B (138092928): serine/threonine-protein phosphatase 2A regulatory subunit A [K03456]
* PPP2R1A (138096667): serine/threonine-protein phosphatase 2A regulatory subunit A [K03456]
* CACNA1A (138086152): voltage-dependent calcium channel P/Q type alpha-1A [K04344]
* GNA12 (138077223): guanine nucleotide-binding protein subunit alpha-12 [K04346]
* BRAF (138080429): B-Raf proto-oncogene serine/threonine-protein kinase [K04365; EC 2.7.11.1]
* RAF1 (138087579): RAF proto-oncogene serine/threonine-protein kinase [K04366; EC 2.7.11.1]
* MAP2K1 (138071502): mitogen-activated protein kinase kinase 1 [K04368; EC 2.7.12.2]
* MAP2K2 (138085478): mitogen-activated protein kinase kinase 2 [K04369; EC 2.7.12.2]
* MAPK3 (138075362): mitogen-activated protein kinase 1/3 [K04371; EC 2.7.11.24]
* MAPK1 (138093481): mitogen-activated protein kinase 1/3 [K04371; EC 2.7.11.24]
* PPP2CB (138077935): serine/threonine-protein phosphatase 2A catalytic subunit [K04382; EC 3.1.3.16]
* PPP2CA (138085135): serine/threonine-protein phosphatase 2A catalytic subunit [K04382; EC 3.1.3.16]
* 138085568: serine/threonine-protein phosphatase 2A catalytic subunit [K04382; EC 3.1.3.16]
* GNAO1 (138097169): guanine nucleotide-binding protein G(o) subunit alpha [K04534]
* GNAZ (138093451): guanine nucleotide-binding protein G(z) subunit alpha [K04535]
* CRHR1 (138082705): corticotropin releasing hormone receptor 1 [K04578]
* GRM1 (138089695): metabotropic glutamate receptor 1 [K04603]
* GNAI3 (138073185): guanine nucleotide-binding protein G(i) subunit alpha [K04630]
* GNAI1 (138080483): guanine nucleotide-binding protein G(i) subunit alpha [K04630]
* GNAI2 (138087294): guanine nucleotide-binding protein G(i) subunit alpha [K04630]
* GNAS (138091471): guanine nucleotide-binding protein G(s) subunit alpha [K04632]
* 138091473: guanine nucleotide-binding protein G(s) subunit alpha [K04632]
* GNAQ (138080830): guanine nucleotide-binding protein G(q) subunit alpha [K04634]
* GNA11 (138086072): guanine nucleotide-binding protein subunit alpha-11 [K04635]
* GNA13 (138083892): guanine nucleotide-binding protein subunit alpha-13 [K04639]
* ITPR1 (138086972): inositol 1,4,5-triphosphate receptor type 1 [K04958]
* ITPR2 (138077868): inositol 1,4,5-triphosphate receptor type 2 [K04959]
* ITPR3 (138069408): inositol 1,4,5-triphosphate receptor type 3 [K04960]
* RYR1 (138097089): ryanodine receptor 1 [K04961]
* IGF1R (138094861): insulin-like growth factor 1 receptor [K05087; EC 2.7.10.1]
* GRIA1 (138086387): glutamate receptor 1 [K05197]
* GRIA2 (138093863): glutamate receptor 2 [K05198]
* GRIA3 (138071212): glutamate receptor 3 [K05199]
* GRID2 (138082074): glutamate receptor delta-2 subunit [K05207]
* CRH (138088806): corticotropin-releasing hormone [K05256]
* IGF1 (138077911): insulin-like growth factor 1 [K05459]
* LYN (138088609): tyrosine-protein kinase Lyn [K05854; EC 2.7.10.2]
* PLCB2 (138074402): phosphatidylinositol phospholipase C, beta [K05858; EC 3.1.4.11]
* PLCB3 (138082666): phosphatidylinositol phospholipase C, beta [K05858; EC 3.1.4.11]
* PLCB1 (138091567): phosphatidylinositol phospholipase C, beta [K05858; EC 3.1.4.11]
* PLCB4 (138091774): phosphatidylinositol phospholipase C, beta [K05858; EC 3.1.4.11]
* PRKG1 (138070191): cGMP-dependent protein kinase 1 [K07376; EC 2.7.11.12]
* KRAS (138079170): GTPase KRas [K07827]
* NRAS (138070578): GTPase NRas [K07828]
* PPP1R17 (138079607): protein phosphatase 1 regulatory subunit 17 [K08067]
* ARAF (138070918): A-Raf proto-oncogene serine/threonine-protein kinase [K08845; EC 2.7.11.1]
* GUCY1A2 (138092954): guanylate cyclase soluble subunit alpha [K12318; EC 4.6.1.2]
* GUCY1A1 (138093478): guanylate cyclase soluble subunit alpha [K12318; EC 4.6.1.2]
* 138089015: guanylate cyclase soluble subunit beta [K12319; EC 4.6.1.2]
* GUCY1B1 (138093494): guanylate cyclase soluble subunit beta [K12319; EC 4.6.1.2]
* NOS1 (138093560): nitric-oxide synthase, brain [K13240; EC 1.14.13.39]
* PLA2G4F (138072786): cytosolic phospholipase A2 [K16342; EC 3.1.1.4]
* PLA2G4D (138072787): cytosolic phospholipase A2 [K16342; EC 3.1.1.4]
* PLA2G4B (138072936): cytosolic phospholipase A2 [K16342; EC 3.1.1.4]
* PLA2G4A (138090410): cytosolic phospholipase A2 [K16342; EC 3.1.1.4]
* PLA2G4E (138096461): cytosolic phospholipase A2 [K16342; EC 3.1.1.4]
* PRKG2 (138082014): cGMP-dependent protein kinase 2 [K19477; EC 2.7.11.12]
* PRKCB (138077147): classical protein kinase C beta type [K19662; EC 2.7.11.13]
* PRKCG (138095850): classical protein kinase C gamma type [K19663; EC 2.7.11.13]
